Organism: Pseudomonas agarici. Proteins placed by automatic annotation (unreviewed entries).

Sub-pathway: phosphatidylethanolamine from CDP-diacylglycerol
Step 2 of 2: phosphatidylserine decarboxylase (EC 4.1.1.65). Genes: psd (AWM79_19710, A0A0X1T5R6)
  a 1,2-diacyl-sn-glycero-3-phospho-L-serine + H(+) = a 1,2-diacyl-sn-glycero-3-phosphoethanolamine + CO2 [RHEA:20828]

Pathway: phosphatidylethanolamine biosynthesis (phospholipid metabolism) in Pseudomonas agarici.
